Organism: Fusarium kuroshium. Proteins placed by automatic annotation (unreviewed entries).

Member: very-long-chain (3R)-3-hydroxyacyl-CoA dehydratase (EC 4.2.1.134). Genes: CDV36_011849 (A0A3M2RTF4), CDV36_011584 (A0A3M2RTZ3)
  a very-long-chain (3R)-3-hydroxyacyl-CoA = a very-long-chain (2E)-enoyl-CoA + H2O [RHEA:45812]
Member: very-long-chain 3-oxoacyl-CoA reductase (EC 1.1.1.330). Genes: CDV36_007670 (A0A3M2S666)
  a very-long-chain (3R)-3-hydroxyacyl-CoA + NADP(+) = a very-long-chain 3-oxoacyl-CoA + NADPH + H(+) [RHEA:48680]

Pathway: fatty acid biosynthesis (lipid metabolism) in Fusarium kuroshium.
